Organism: Caviibacterium pharyngocola. Proteins placed by automatic annotation (unreviewed entries).

Sub-pathway: (S)-tetrahydrodipicolinate from L-aspartate
Step 1 of 4: aspartate kinase (EC 2.7.2.4). Genes: CVP04_08565 (A0A2M8RUM2)
  L-aspartate + ATP = 4-phospho-L-aspartate + ADP [RHEA:23776]
Step 1 of 4: aspartate kinase (EC 2.7.2.4); homoserine dehydrogenase (EC 1.1.1.3). Genes: CVP04_08485 (A0A2M8RUM0)
  L-aspartate + ATP = 4-phospho-L-aspartate + ADP [RHEA:23776]
  L-homoserine + NADP(+) = L-aspartate 4-semialdehyde + NADPH + H(+) [RHEA:15761]
  L-homoserine + NAD(+) = L-aspartate 4-semialdehyde + NADH + H(+) [RHEA:15757]
Step 2 of 4: aspartate-semialdehyde dehydrogenase (EC 1.2.1.11). Genes: asd (CVP04_03015, A0A2M8RXK5)
  L-aspartate 4-semialdehyde + phosphate + NADP(+) = 4-phospho-L-aspartate + NADPH + H(+) [RHEA:24284]
Step 3 of 4: 4-hydroxy-tetrahydrodipicolinate synthase (EC 4.3.3.7). Genes: dapA (CVP04_09245, A0A2M8RUD9), dapA (CVP04_03910, A0A2M8RX99)
  L-aspartate 4-semialdehyde + pyruvate = (2S,4S)-4-hydroxy-2,3,4,5-tetrahydrodipicolinate + H2O + H(+) [RHEA:34171]
Step 4 of 4: 4-hydroxy-tetrahydrodipicolinate reductase (EC 1.17.1.8). Genes: dapB (CVP04_00555, A0A2M8RYL1)
  (S)-2,3,4,5-tetrahydrodipicolinate + NADP(+) + H2O = (2S,4S)-4-hydroxy-2,3,4,5-tetrahydrodipicolinate + NADPH + H(+) [RHEA:35331]
  (S)-2,3,4,5-tetrahydrodipicolinate + NAD(+) + H2O = (2S,4S)-4-hydroxy-2,3,4,5-tetrahydrodipicolinate + NADH + H(+) [RHEA:35323]

Sub-pathway: LL-2,6-diaminopimelate from (S)-tetrahydrodipicolinate (succinylase route)
Step 1 of 3: 2,3,4,5-tetrahydropyridine-2,6-dicarboxylate N-succinyltransferase (EC 2.3.1.117). Genes: dapD (CVP04_00765, A0A2M8RYP8)
  (S)-2,3,4,5-tetrahydrodipicolinate + succinyl-CoA + H2O = (S)-2-succinylamino-6-oxoheptanedioate + CoA [RHEA:17325]
Step 3 of 3: succinyl-diaminopimelate desuccinylase (EC 3.5.1.18). Genes: dapE (CVP04_08530, A0A2M8RUL8)
  N-succinyl-(2S,6S)-2,6-diaminopimelate + H2O = (2S,6S)-2,6-diaminopimelate + succinate [RHEA:22608]

Sub-pathway: DL-2,6-diaminopimelate from LL-2,6-diaminopimelate
Step 1 of 1: diaminopimelate epimerase (EC 5.1.1.7). Genes: dapF (CVP04_02865, A0A2M8RXI9)
  (2S,6S)-2,6-diaminopimelate = meso-2,6-diaminopimelate [RHEA:15393]

Sub-pathway: L-lysine from DL-2,6-diaminopimelate
Step 1 of 1: diaminopimelate decarboxylase (EC 4.1.1.20). Genes: lysA (CVP04_09175, A0A2M8RUD4)
  meso-2,6-diaminopimelate + H(+) = L-lysine + CO2 [RHEA:15101]

Pathway: L-lysine biosynthesis via DAP pathway (amino-acid biosynthesis) in Caviibacterium pharyngocola.
